MapMan bin: Cell cycle organisation > cytokinesis > cell-plate formation > SNARE cell-plate vesicle fusion complex > Qc-SNARE component SYP71
Species: Capsicum annuum
Database: MapMan bin assignment (PLAZA 5.0)
Identifier: 13.4.2.3.3
Parent bin: Cell cycle organisation > cytokinesis > cell-plate formation > SNARE cell-plate vesicle fusion complex

Genes assigned to this bin (3):
- CAN.G1435.4
- CAN.G1778.5
- CAN.G631.10
